Pathway: Biosynthesis of enediyne antibiotics - Actinoalloteichus sp. GBA129-24
KEGG pathway acti01059
Organism: Actinoalloteichus sp. GBA129-24 (Prokaryotes > Bacteria > Actinomycetota > Actinoalloteichus)
The steps and any description are KEGG's general ones. This genome's genes are matched to them by orthology.
Class: Metabolism > Metabolism of terpenoids and polyketides

Enediyne natural products are potent antitumor antibiotics produced by a variety of Actinomycetes. Enediyne has a unique structure consisting of three building blocks: aromatic, sugar and enediyne core. The enediyne core contains two acetylenic groups conjugated to a double bond in a 9- or 10-membered ring, and it is synthesized by an iterative type I polyketide synthase and other tailoring proteins. The 10-membered enediyne such as calicheamicin also contains an allylic trisulfide group, which acts as a trigger for diradical formation. This diagram shows the biosynthesis of C-1027, maduropeptin, neocarzinostatin, kedarcidin and calicheamicin. Some aromatic moieties are synthesized via iterative type I polyketide synthases, and others are derived from chorismate and aromatic amino acids such as tyrosine and azatyrosine. Finally, the aromatic and sugar building blocks are attached to the enediyne core by acyltransferases, condensation enzymes and glucosyltransferases.

3,6-Dimethylsalicylyl-CoA biosynthesis, malonyl-CoA => 6-methylsalicylate => 3,6-dimethylsalicylyl-CoA (module M00829, complete in this genome):
1) Malonyl-CoA => 6-Methylsalicylate. Acetyl-CoA + 3 Malonyl-CoA + NADPH + H+ <=> 6-Methylsalicylate + 4 CoA + 3 CO2 + NADP+ + H2O (R07253, EC 2.3.1.165). Catalysed by 6-methylsalicylic acid synthase: UA75_18040.
2) 6-Methylsalicylate => 6-Methylsalicylyl-CoA. ATP + 6-Methylsalicylate + CoA <=> AMP + Diphosphate + 6-Methylsalicylyl-CoA (R11370, EC 6.2.1.-). Catalysed by CoA ligase: UA75_18045.
3) 6-Methylsalicylyl-CoA => 3,6-Dimethylsalicylyl-CoA. S-Adenosyl-L-methionine + 6-Methylsalicylyl-CoA <=> S-Adenosyl-L-homocysteine + 3,6-Dimethylsalicylyl-CoA (R11371, EC 2.1.1.-). Catalysed by methyltransferase: UA75_18035.

C-1027 beta-amino acid moiety biosynthesis, tyrosine => 3-chloro-4,5-dihydroxy-beta-phenylalanyl-PCP (module M00827, partly present):
1) L-Tyrosine <=> (S)-beta-Tyrosine (R11366, EC 5.4.3.6). Catalysed by MIO-dependent L-tyrosine 2,3-aminomutase: UA75_18110.
2) (S)-beta-Tyrosine => (S)-beta-Tyrosyl-[pcp]. Reaction R11367. No gene is listed for this step.
3) (S)-beta-Tyrosyl-[pcp] => (S)-3-Chloro-beta-tyrosyl-[pcp]. (S)-beta-Tyrosyl-[pcp] + FADH2 + Cl- + Oxygen + H+ <=> (S)-3-Chloro-beta-tyrosyl-[pcp] + FAD + 2 H2O (R11368, EC 1.14.19.-). Catalysed by FAD-dependent halogenase: UA75_18105; flavin reductase: UA75_19065.
4) (S)-3-Chloro-beta-tyrosyl-[pcp] => (S)-3-Chloro-4,5-dihydroxy-beta-phenylalanyl-[pcp]. (S)-3-Chloro-beta-tyrosyl-[pcp] + FADH2 + Oxygen <=> (S)-3-Chloro-4,5-dihydroxy-beta-phenylalanyl-[pcp] + FAD + H2O (R10731, EC 1.14.14.15). Catalysed by two-component FAD-dependent monooxygenase: UA75_18095.

Neocarzinostatin naphthoate moiety biosynthesis, malonyl-CoA => 2-hydroxy-5-methyl-1-naphthoate => 2-hydroxy-7-methoxy-5-methyl-1-naphthoyl-CoA (module M00830, partly present):
1) Malonyl-CoA => 2-Hydroxy-5-methyl-1-naphthoate. Reaction R11125. No gene is listed for this step.
2) 2-Hydroxy-5-methyl-1-naphthoate => 2,7-Dihydroxy-5-methyl-1-naphthoate. 2-Hydroxy-5-methyl-1-naphthoate + 2 Reduced ferredoxin + 2 H+ + Oxygen <=> 2,7-Dihydroxy-5-methyl-1-naphthoate + 2 Oxidized ferredoxin + H2O (R10796, EC 1.14.15.31). Catalysed by 2-hydroxy-5-methyl-1-naphthoate 7-hydroxylase: UA75_16455, UA75_20810, UA75_20825.
3) 2,7-Dihydroxy-5-methyl-1-naphthoate => 2-Hydroxy-7-methoxy-5-methyl-1-naphthoate. S-Adenosyl-L-methionine + 2,7-Dihydroxy-5-methyl-1-naphthoate <=> S-Adenosyl-L-homocysteine + 2-Hydroxy-7-methoxy-5-methyl-1-naphthoate (R10963, EC 2.1.1.303). Catalysed by 2,7-dihydroxy-5-methyl-1-naphthoate 7-O-methyltransferase: UA75_06455.
4) 2-Hydroxy-7-methoxy-5-methyl-1-naphthoate => 2-Hydroxy-7-methoxy-5-methyl-1-naphthoyl-CoA. Reaction R10771. No gene is listed for this step.

Further reactions:
- (S)-beta-Tyrosyl-[pcp] <=> 3-(4-Hydroxyphenyl)-3-oxopropanoyl-[pcp] (R11369). Catalysed by PLP-dependent transaminase: UA75_18000.
- (R)-2-Aza-beta-tyrosyl-[pcp] => (R)-2-Aza-3-chloro-beta-tyrosyl-[pcp]. (R)-2-Aza-beta-tyrosyl-[pcp] + FADH2 + Cl- + Oxygen + H+ <=> (R)-2-Aza-3-chloro-beta-tyrosyl-[pcp] + FAD + 2 H2O (R11393, EC 1.14.19.-). Catalysed by FAD-dependent halogenase: UA75_18105; flavin reductase: UA75_19065.
- Malonyl-CoA => 3-Hydroxyhexadeca-4,6,8,10,12,14-hexaenoyl-[acp]. 8 Malonyl-CoA + 7 NADPH + 7 H+ + Acyl-carrier protein <=> 3-Hydroxyhexadeca-4,6,8,10,12,14-hexaenoyl-[acp] + 8 CoA + 8 CO2 + 6 H2O + 7 NADP+ (R11435). Catalysed by enediyne polyketide synthase: UA75_19075.
- 3-Hydroxyhexadeca-4,6,8,10,12,14-hexaenoyl-[acp] => 1,3,5,7,9,11,13-Pentadecaheptaene. 3-Hydroxyhexadeca-4,6,8,10,12,14-hexaenoyl-[acp] <=> 1,3,5,7,9,11,13-Pentadecaheptaene + CO2 + Acyl-carrier protein (R11436). Catalysed by enediyne core biosynthesis thioesterase: UA75_19070.
- NDP-2-amino-4-oxo-2,6-dideoxy-D-galactose <=> NDP-2-amino-2,6-dideoxy-D-galactose (R11433). Catalysed by NDP-hexose 4-ketoreductase: UA75_16835.

Other genes on the map:
- UA75_20595: putative hydrolase or acyltransferase of alpha/beta superfamily [K21159]
- UA75_24900: putative hydrolase or acyltransferase of alpha/beta superfamily [K21159]
- UA75_19080: putative DUF1702 family protein [K21160]
- UA75_19100: putative DUF1702 family protein [K21161]
- UA75_19095: hypothetical protein [K21162]
- UA75_19090: hypothetical protein [K21163]
- UA75_19085: cytochrome P450 [K21164]
- UA75_19105: hypothetical protein [K21165]
- UA75_19110: choline dehydrogenase-like flavoprotein [K21166]
- UA75_19055: putative TIGR03084 family protein [K21167]
- UA75_18120: phosphopantetheine-containing protein [K21183]
- UA75_18100: putative polyketide synthase component [K21186]
- UA75_18080: putative O-methyltransferase [K21189; EC 2.1.1.-]
- UA75_18140: Zn-dependent alcohol dehydrogenase [K21190]
- UA75_18050: putative hydrolase or acyltransferase of alpha/beta superfamily [K21193]

Modules complete in this genome:
- 9-membered enediyne core biosynthesis, malonyl-CoA => 3-hydroxyhexadeca-4,6,8,10,12,14-hexaenoyl-ACP => 9-membered enediyne core (M00824)
- 3,6-Dimethylsalicylyl-CoA biosynthesis, malonyl-CoA => 6-methylsalicylate => 3,6-dimethylsalicylyl-CoA (M00829)
